Xenobiotics metabolism in Mobiluncus curtisii ATCC 51333
Subsystem of AGORA2 Mobiluncus curtisii ATCC 51333, a genome-scale metabolic model of Mobiluncus curtisii ATCC 51333, version 2.01. It holds 25 reactions and 21 genes.
Reactions are grouped by the subsystem they have in other AGORA2 strains.

reaction | equation | compartment | EC | gene rule | PMID
alcophosphamide:NAD+ oxidoreductase | Aldophosphamide + proton + Nicotinamide adenine dinucleotide - reduced ⇌ Alcophosphamide + Nicotinamide adenine dinucleotide | cytoplasm | - | WP_004008622.1 or HMPREF0388_RS00030 | -
2-carboxybenzaldehyde dehydrogenase | Water + Nicotinamide adenine dinucleotide + o-Formylbenzoic acid ⇌ 2 proton + Nicotinamide adenine dinucleotide - reduced + Phthalate | cytoplasm | - | HMPREF0388_RS00870 or WP_004008640.1 | -
Cyclohexylamine:oxygen oxidoreductase (deaminating) | Cyclohexylamine + Water + O2 → Cyclohexanone + Hydrogen peroxide + Ammonium | cytoplasm | - | HMPREF0388_RS00250 or WP_036367813.1 | -
Acetyl-CoA:chloramphenicol O3-acetyltransferase | Acetyl-CoA + Chloramphenicol ⇌ Chloramphenicol 3-acetate + Coenzyme A | cytoplasm | - | HMPREF0388_RS08835 or WP_004010174.1 | -
Cyanohydrin benzaldehyde-lyase | Cyanohydrin ⇌ hydrogen cyanide + Ketone | cytoplasm | - | WP_004008620.1 | -
cis-3-Chloro-2-propene-1-ol:NAD+ oxidoreductase | cis-3-Chloro-2-propene-1-ol + Nicotinamide adenine dinucleotide ⇌ cis-3-Chloroallyl aldehyde + proton + Nicotinamide adenine dinucleotide - reduced | cytoplasm | - | WP_004008622.1 or HMPREF0388_RS00030 | -
Dichloromethane chloride-lyase (chloride-hydrolysing) | Dichloromethane + Water ⇌ 2 Hydrochloric Acid + formaldehyde | cytoplasm | - | HMPREF0388_RS00820 | -
formaldehyde:NAD+ oxidoreductase (mycothiol-formylating) | formaldehyde + Mycothiol + Nicotinamide adenine dinucleotide ⇌ proton + Nicotinamide adenine dinucleotide - reduced + S-Formylmycothiol | cytoplasm | - | HMPREF0388_RS00870 or WP_004008640.1 | -
5-deoxy-5-fluorocytidine aminohydrolase | 5-Deoxy-5-fluorocytidine + Water + proton ⇌ 5-Deoxy-5-fluorouridine + Ammonium | cytoplasm | - | HMPREF0388_RS07390 | -
2,6-dioxo-6-phenylhexanoate:NADP+ delta2-oxidoreductase | 2,6-Dioxo-6-phenylhexanoate + Nicotinamide adenine dinucleotide phosphate ⇌ 2,6-Dioxo-6-phenylhexa-3-enoate + proton + Nicotinamide adenine dinucleotide phosphate - reduced | cytoplasm | - | HMPREF0388_RS05335 | -
5-fluorouridine monophosphate:diphosphate phospho-alpha-D-ribosyl-transferase | 5-Fluorouracil + proton + 5-Phospho-alpha-D-ribose 1-diphosphate ⇌ 5-Fluorouridine monophosphate + Diphosphate | cytoplasm | - | WP_004008867.1 or HMPREF0388_RS02090 | -
ATP:guanidinoethyyl-methyl-phosphate phosphotransferase | ATP + Guanidinoethyl methyl phosphate ⇌ ADP + proton + N-Phosphoguanidinoethyl methyl phosphate | cytoplasm | - | HMPREF0388_RS08900 | -
Trichloroethanol:NAD+ Oxidoreductase | Chloral Hydrate + proton + Nicotinamide adenine dinucleotide - reduced → Trichloroethanol + Water + Nicotinamide adenine dinucleotide | cytoplasm | 1.1.1.1 | HMPREF0388_RS00030 or WP_004008622.1 | -
4-Hydroxymethylsalicylaldehyde: NAD+ Oxidoreductase | 2-Hydroxy-4-hydroxymethyl-benzaldehyde + Water + Nicotinamide adenine dinucleotide ⇌ 4-Hydroxymethylsalicylate + 2 proton + Nicotinamide adenine dinucleotide - reduced | cytoplasm | - | WP_004008640.1 or HMPREF0388_RS00870 | -
1-Hydroxy-2-naphthaldehyde: NAD+ Oxidoreductase | 1-Hydroxy-2-naphthaldehyde + Water + Nicotinamide adenine dinucleotide ⇌ 1-Hydroxy-2-naphthoate + 2 proton + Nicotinamide adenine dinucleotide - reduced | cytoplasm | - | WP_004008640.1 or HMPREF0388_RS00870 | -
4-hydroxy-5-phenyltetrahydro-1,3-oxazin-2-one:NAD+ oxidoreductase | 4-Hydroxy-5-phenyltetrahydro-1,3-oxazin-2-one + Nicotinamide adenine dinucleotide ⇌ 5-Phenyl-1,3-oxazinane-2,4-dione + proton + Nicotinamide adenine dinucleotide - reduced | cytoplasm | - | WP_004008622.1 or HMPREF0388_RS00030 | -
ATP:5-methyldeoxycytidine-5-phosphate phosphotransferase | ATP + Deoxy-5-methylcytidylate ⇌ 5-Methyldeoxycytidine diphosphate + ADP | cytoplasm | - | WP_004009260.1 | -
3-Methylsalicylaldehyde: NAD+ Oxidoreductase | Water + 2-Hydroxy-3-methylbenzaldehyde + Nicotinamide adenine dinucleotide ⇌ 3-Methylsalicylate + 2 proton + Nicotinamide adenine dinucleotide - reduced | cytoplasm | - | HMPREF0388_RS00870 or WP_004008640.1 | -
6-mercaptopurin:oxygen oxidoreductase | Thiopurine + 2 Water + 2 O2 → 6-Thiourate + 2 Hydrogen peroxide | cytoplasm | - | WP_004008801.1 | -
1-Naphthaldehyde: NAD+ Oxidoreductase | 1-Naphthaldehyde + Water + Nicotinamide adenine dinucleotide ⇌ alpha-Naphthoic acid + 2 proton + Nicotinamide adenine dinucleotide - reduced | cytoplasm | - | HMPREF0388_RS00870 or WP_004008640.1 | -
2-Naphthaldehyde: NAD+ Oxidoreductase | 2-Naphthaldehyde + Water + Nicotinamide adenine dinucleotide ⇌ beta-Naphthoic acid + 2 proton + Nicotinamide adenine dinucleotide - reduced | cytoplasm | - | HMPREF0388_RS00870 or WP_004008640.1 | -
2-phenyl-1,3-propanediol monocarbamate:NAD+ oxidoreductase | 2-Phenyl-1,3-propanediol monocarbamate + Nicotinamide adenine dinucleotide ⇌ 3-Carbamoyl-2-phenylpropionaldehyde + proton + Nicotinamide adenine dinucleotide - reduced | cytoplasm | - | WP_004008622.1 or HMPREF0388_RS00030 | -
trans-3-Chloro-2-propene-1-ol:NAD+ oxidoreductase | Nicotinamide adenine dinucleotide + trans-3-Chloro-2-propene-1-ol ⇌ proton + Nicotinamide adenine dinucleotide - reduced + trans-3-Chloroallyl aldehyde | cytoplasm | - | WP_004008622.1 or HMPREF0388_RS00030 | -
6-thioinosine 5-monophosphate:NAD+ oxidoreductase | 6-Thioinosine 5-monophosphate + Water + Nicotinamide adenine dinucleotide ⇌ 6-Thioxanthine 5-monophosphate + proton + Nicotinamide adenine dinucleotide - reduced | cytoplasm | - | WP_004009416.1 | -
ATP:viomycin O-phosphotransferase | ATP + Viomycin ⇌ ADP + proton + O-Phosphoviomycin | cytoplasm | - | WP_004009937.1 or WP_036368507.1 or WP_004009410.1 | -

Genes: WP_004008622.1, HMPREF0388_RS00030, HMPREF0388_RS00870, WP_004008640.1, HMPREF0388_RS00250, WP_036367813.1, HMPREF0388_RS08835, WP_004010174.1, WP_004008620.1, HMPREF0388_RS00820, HMPREF0388_RS07390, HMPREF0388_RS05335, WP_004008867.1, HMPREF0388_RS02090, HMPREF0388_RS08900, WP_004009260.1, WP_004008801.1, WP_004009416.1, WP_004009937.1, WP_036368507.1, WP_004009410.1